# Chromatin organisation > post-translational histone modification > histone deacetylation > HD1 histone deacetylase family

Organism: Cenchrus purpureus
Source: MapMan bin assignment (PLAZA 5.0)

Chromatin organisation > post-translational histone modification > histone deacetylation > HD1 histone deacetylase family > class-I histone deacetylase activities (30):
GWHGAORA002454, GWHGAORA003132, GWHGAORA004129, GWHGAORA004457, GWHGAORA015055, GWHGAORA015834, GWHGAORA015862, GWHGAORA016993, GWHGAORA017032, GWHGAORA017767, GWHGAORA023109, GWHGAORA023417, GWHGAORA029659, GWHGAORA029752, GWHGAORA029770, GWHGAORA032578, GWHGAORA033282, GWHGAORA038078, GWHGAORA039098, GWHGAORA039544, GWHGAORA041026, GWHGAORA041036, GWHGAORA041702, GWHGAORA043777, GWHGAORA052793,
GWHGAORA056850, GWHGAORA058094, GWHGAORA058847, GWHGAORA061569, GWHGAORA062288

Chromatin organisation > post-translational histone modification > histone deacetylation > HD1 histone deacetylase family > class-II histone deacetylase (13):
GWHGAORA056995, GWHGAORA064269, GWHGAORA049474, GWHGAORA038078, GWHGAORA015294, GWHGAORA014100, GWHGAORA035128, GWHGAORA040338, GWHGAORA040383, GWHGAORA026473, GWHGAORA003132, GWHGAORA029510, GWHGAORA049473

Chromatin organisation > post-translational histone modification > histone deacetylation > HD1 histone deacetylase family > class-III histone deacetylase (5):
GWHGAORA058907, GWHGAORA029749, GWHGAORA058893, GWHGAORA056812, GWHGAORA015905

Identifier: 12.3.2.1
Parent bin: Chromatin organisation > post-translational histone modification > histone deacetylation
Child terms with annotated genes: Chromatin organisation > post-translational histone modification > histone deacetylation > HD1 histone deacetylase family > class-I histone deacetylase activities (30); Chromatin organisation > post-translational histone modification > histone deacetylation > HD1 histone deacetylase family > class-II histone deacetylase (13); Chromatin organisation > post-translational histone modification > histone deacetylation > HD1 histone deacetylase family > class-III histone deacetylase (5)
